Organism: Shewanella canadensis. Proteins placed by automatic annotation (unreviewed entries).

Sub-pathway: L-threonine from L-aspartate
Step 1 of 5: aspartate kinase (EC 2.7.2.4). Genes: lysC (EKG38_02025, A0A431WZ86)
  L-aspartate + ATP = 4-phospho-L-aspartate + ADP [RHEA:23776]
Step 1 of 5: aspartate kinase (EC 2.7.2.4); homoserine dehydrogenase (EC 1.1.1.3). Genes: EKG38_09035 (A0A3S0KW83), EKG38_17040 (A0A431WRB7)
  L-aspartate + ATP = 4-phospho-L-aspartate + ADP [RHEA:23776]
  L-homoserine + NAD(+) = L-aspartate 4-semialdehyde + NADH + H(+) [RHEA:15757]
  L-homoserine + NADP(+) = L-aspartate 4-semialdehyde + NADPH + H(+) [RHEA:15761]
Step 2 of 5: aspartate-semialdehyde dehydrogenase (EC 1.2.1.11). Genes: asd (EKG38_22175, A0A3S0KSJ3)
  L-aspartate 4-semialdehyde + phosphate + NADP(+) = 4-phospho-L-aspartate + NADPH + H(+) [RHEA:24284]
Step 4 of 5: homoserine kinase (EC 2.7.1.39). Genes: thrB (EKG38_09040, A0A3S0KUX0)
  L-homoserine + ATP = O-phospho-L-homoserine + ADP + H(+) [RHEA:13985]
Step 5 of 5: threonine synthase (EC 4.2.3.1). Genes: EKG38_09045 (A0A3S0RY55)
  O-phospho-L-homoserine + H2O = L-threonine + phosphate [RHEA:10840]

Pathway: L-threonine biosynthesis (amino-acid biosynthesis) in Shewanella canadensis.
